# Glycine, serine and threonine metabolism - Sulfitobacter indolifex
KEGG pathway sinl00260
Organism: Sulfitobacter indolifex (Prokaryotes > Bacteria > Alphaproteobacteria > Sulfitobacter)
The steps and any description are KEGG's general ones. This genome's genes are matched to them by orthology.
Class: Metabolism > Amino acid metabolism

Serine is derived from 3-phospho-D-glycerate, an intermediate of glycolysis, and glycine is derived from serine. Threonine is an essential amino acid, which animals cannot synthesize. In bacteria and plants, threonine is derived from aspartate.

Ectoine biosynthesis, aspartate => ectoine (module M00033, complete in this genome):
1) L-Aspartate => 4-Phospho-L-aspartate. ATP + L-Aspartate <=> ADP + 4-Phospho-L-aspartate (R00480, EC 2.7.2.4). Catalysed by aspartate kinase: DSM14862_00843, ask (DSM14862_03236).
2) 4-Phospho-L-aspartate => L-Aspartate 4-semialdehyde. L-Aspartate 4-semialdehyde + Orthophosphate + NADP+ <=> 4-Phospho-L-aspartate + NADPH + H+ (R02291, EC 1.2.1.11). Catalysed by aspartate-semialdehyde dehydrogenase: asd2 (DSM14862_00373).
3) L-Aspartate 4-semialdehyde => L-2,4-Diaminobutanoate. L-Glutamate + L-Aspartate 4-semialdehyde <=> 2-Oxoglutarate + L-2,4-Diaminobutanoate (R06977, EC 2.6.1.76). Catalysed by diaminobutyrate-2-oxoglutarate transaminase: ectB (DSM14862_03234); L-2,4-diaminobutyrate transaminase: spuC_2 (DSM14862_03206).
4) L-2,4-Diaminobutanoate => N(gamma)-Acetyldiaminobutyrate. L-2,4-Diaminobutanoate + Acetyl-CoA <=> N(gamma)-Acetyldiaminobutyrate + CoA (R06978, EC 2.3.1.178). Catalysed by L-2,4-diaminobutyric acid acetyltransferase: ectA (DSM14862_03233).
5) N(gamma)-Acetyldiaminobutyrate => Ectoine. N(gamma)-Acetyldiaminobutyrate <=> H2O + Ectoine (R06979, EC 4.2.1.108). Catalysed by L-ectoine synthase: ectC (DSM14862_03235).

Ectoine degradation, ectoine => aspartate (module M00919, complete in this genome):
1) Ectoine => N(alpha)-Acetyl-L-2,4-diaminobutyrate. Ectoine + H2O <=> N(alpha)-Acetyl-L-2,4-diaminobutyrate (R09800, EC 3.5.4.44). Catalysed by ectoine hydrolase: doeA (DSM14862_03215).
2) N(alpha)-Acetyl-L-2,4-diaminobutyrate => L-2,4-Diaminobutanoate. N(alpha)-Acetyl-L-2,4-diaminobutyrate + H2O <=> L-2,4-Diaminobutanoate + Acetate (R09801, EC 3.5.1.125). Catalysed by N2-acetyl-L-2,4-diaminobutanoate deacetylase: doeB_2 (DSM14862_03216).
3) L-2,4-Diaminobutanoate => L-Aspartate 4-semialdehyde. Reaction R06977 (ectB, spuC_2), as in step 3 of module M00033.
4) L-Aspartate 4-semialdehyde => L-Aspartate. L-Aspartate 4-semialdehyde + NAD+ + H2O <=> L-Aspartate + NADH + H+ (R09805, EC 1.2.1.-). Catalysed by aspartate-semialdehyde dehydrogenase: gabD_1 (DSM14862_03207).

Serine biosynthesis, glycerate-3P => serine (module M00020, complete in this genome):
1) 3-Phospho-D-glycerate <=> 3-Phosphonooxypyruvate. 3-Phospho-D-glycerate + NAD+ <=> 3-Phosphonooxypyruvate + NADH + H+ (R01513, EC 1.1.1.95). Catalysed by D-3-phosphoglycerate dehydrogenase / 2-oxoglutarate reductase: DSM14862_02076, serA (DSM14862_03243).
2) 3-Phosphonooxypyruvate <=> O-Phospho-L-serine. O-Phospho-L-serine + 2-Oxoglutarate <=> 3-Phosphonooxypyruvate + L-Glutamate (R04173, EC 2.6.1.52). Catalysed by phosphoserine aminotransferase: serC (DSM14862_03242).
3) O-Phospho-L-serine => L-Serine. O-Phospho-L-serine + H2O <=> L-Serine + Orthophosphate (R00582, EC 3.1.3.3). Catalysed by phosphoserine phosphatase: DSM14862_03240.

Betaine biosynthesis, choline => betaine (module M00555, complete in this genome):
1) Choline => Betaine aldehyde. Choline + Acceptor <=> Betaine aldehyde + Reduced acceptor (R01025, EC 1.1.99.1). Catalysed by choline dehydrogenase: betA (DSM14862_00920).
2) Betaine aldehyde => Betaine. Betaine aldehyde + NAD+ + H2O <=> Betaine + NADH + 2 H+ (R02565, EC 1.2.1.8). Catalysed by betaine-aldehyde dehydrogenase: betB_1 (DSM14862_00919). Alternatively: Betaine aldehyde + NADP+ + H2O <=> Betaine + NADPH + 2 H+ (R02566, EC 1.2.1.8). Catalysed by betaine-aldehyde dehydrogenase: betB_1.

Glycine cleavage system (module M00621, complete in this genome):
1) Glycine + Lipoylprotein <=> [Protein]-S8-aminomethyldihydrolipoyllysine + CO2 (R03425, EC 1.4.4.2). Catalysed by glycine cleavage system P protein (glycine dehydrogenase): gcvP (DSM14862_02881).
2) [Protein]-S8-aminomethyldihydrolipoyllysine + Tetrahydrofolate <=> Dihydrolipoylprotein + 5,10-Methylenetetrahydrofolate + Ammonia (R04125, EC 2.1.2.10). Catalysed by glycine cleavage system T protein (aminomethyltransferase): gcvT (DSM14862_02883).
3) Dihydrolipoylprotein => Lipoylprotein. Dihydrolipoylprotein + NAD+ <=> Lipoylprotein + NADH + H+ (R03815, EC 1.8.1.4). Catalysed by dihydrolipoyl dehydrogenase: lpd (DSM14862_01807), lpd3 (DSM14862_02501).
4) From the substrate of step 2: Glycine + Tetrahydrofolate => Ammonia + 5,10-Methylenetetrahydrofolate. Glycine + Tetrahydrofolate + NAD+ <=> 5,10-Methylenetetrahydrofolate + Ammonia + CO2 + NADH + H+ (R01221, EC 1.4.1.27). Catalysed by glycine cleavage system P protein (glycine dehydrogenase): gcvP; dihydrolipoyl dehydrogenase: lpd, lpd3; glycine cleavage system T protein (aminomethyltransferase): gcvT; glycine cleavage system H protein: gcvH (DSM14862_02882).

Threonine biosynthesis, aspartate => homoserine => threonine (module M00018, partly present):
1) L-Aspartate => 4-Phospho-L-aspartate. Reaction R00480 (DSM14862_00843, ask), as in step 1 of module M00033.
2) 4-Phospho-L-aspartate => L-Aspartate 4-semialdehyde. Reaction R02291 (asd2), as in step 2 of module M00033.
3) L-Aspartate 4-semialdehyde <=> L-Homoserine. L-Homoserine + NAD+ <=> L-Aspartate 4-semialdehyde + NADH + H+ (R01773, EC 1.1.1.3). Catalysed by homoserine dehydrogenase: hom (DSM14862_01030). Alternatively: L-Homoserine + NADP+ <=> L-Aspartate 4-semialdehyde + NADPH + H+ (R01775, EC 1.1.1.3). Catalysed by homoserine dehydrogenase: hom.
4) L-Homoserine => O-Phospho-L-homoserine. Reaction R01771. No gene is listed for this step.
5) O-Phospho-L-homoserine => L-Threonine. O-Phospho-L-homoserine + H2O <=> L-Threonine + Orthophosphate (R01466, EC 4.2.3.1). Catalysed by threonine synthase: thrC (DSM14862_00826).

Betaine degradation, bacteria, betaine => pyruvate (module M00975, partly present):
1) Betaine => N,N-Dimethylglycine. Reaction R13016. No gene is listed for this step.
2) N,N-Dimethylglycine => Sarcosine. N,N-Dimethylglycine + Tetrahydrofolate + Electron-transferring flavoprotein <=> Sarcosine + 5,10-Methylenetetrahydrofolate + Reduced electron-transferring flavoprotein (R01565, EC 1.5.8.4). Catalysed by dimethylglycine dehydrogenase: abo_1 (DSM14862_01486), abo_3 (DSM14862_01603), abo_4 (DSM14862_02797).
3) Sarcosine => Glycine. Sarcosine + H2O + Oxygen <=> Glycine + Formaldehyde + Hydrogen peroxide (R00610, EC 1.5.3.1). Catalysed by sarcosine oxidase, subunit alpha: soxA_2 (DSM14862_02043); sarcosine oxidase, subunit beta: soxB_2 (DSM14862_02046); sarcosine oxidase, subunit delta: soxD_1 (DSM14862_02044); sarcosine oxidase, subunit gamma: DSM14862_02042, DSM14862_02194. Alternatively: Sarcosine + Tetrahydrofolate + Oxygen <=> Glycine + 5,10-Methylenetetrahydrofolate + Hydrogen peroxide (R12967, EC 1.5.3.24). Catalysed by sarcosine oxidase, subunit alpha: soxA_2; sarcosine oxidase, subunit beta: soxB_2; sarcosine oxidase, subunit delta: soxD_1; sarcosine oxidase, subunit gamma: DSM14862_02042, DSM14862_02194.
4) Glycine <=> L-Serine. 5,10-Methylenetetrahydrofolate + Glycine + H2O <=> Tetrahydrofolate + L-Serine (R00945, EC 2.1.2.1). Catalysed by glycine hydroxymethyltransferase: glyA2 (DSM14862_00719).
5) L-Serine => Pyruvate. L-Serine <=> Pyruvate + Ammonia (R00220, EC 4.3.1.17, 4.3.1.19). Catalysed by L-serine dehydratase: tdcG (DSM14862_01034); threonine dehydratase: ilvA (DSM14862_00061), psdht (DSM14862_00450), thadh (DSM14862_02350), tdcB (DSM14862_04000).

Further reactions:
* 5-Hydroxyectoine <=> (2S,3S)-2-Acetamido-3-hydroxy-4-aminobutyrate. 5-Hydroxyectoine + H2O <=> (2S,3S)-2-Acetamido-3-hydroxy-4-aminobutyrate (R13638, EC 3.5.4.44). Catalysed by ectoine hydrolase: doeA.
* (2S,3S)-2-Acetamido-3-hydroxy-4-aminobutyrate => 4-Amino-L-allothreonine. (2S,3S)-2-Acetamido-3-hydroxy-4-aminobutyrate + H2O <=> 4-Amino-L-allothreonine + Acetate (R13639, EC 3.5.1.125). Catalysed by N2-acetyl-L-2,4-diaminobutanoate deacetylase: doeB_2.
* L-Threonine <=> Glycine. L-Threonine <=> Glycine + Acetaldehyde (R00751, EC 4.1.2.48). Catalysed by threonine aldolase: ltaE (DSM14862_00673).
* Glycine <=> L-2-Amino-3-oxobutanoic acid. Acetyl-CoA + Glycine <=> CoA + L-2-Amino-3-oxobutanoic acid (R00371, EC 2.3.1.29). Catalysed by glycine C-acetyltransferase: kbl (DSM14862_03246).
* Aminoacetone => Methylglyoxal. Aminoacetone + H2O + Oxygen <=> Methylglyoxal + Ammonia + Hydrogen peroxide (R02529, EC 1.4.3.21, 1.4.3.4). Catalysed by monoamine oxidase: rebO (DSM14862_03560); primary-amine oxidase: maoA (DSM14862_02085).
* Glycine <=> Glyoxylate. Glycine + 2-Oxoglutarate <=> Glyoxylate + L-Glutamate (R00372, EC 2.6.1.44). Catalysed by alanine-glyoxylate transaminase / serine-glyoxylate transaminase / serine-pyruvate transaminase: sgaA_1 (DSM14862_00295), sgaA_2 (DSM14862_02229).
* Glycine => 5-Aminolevulinate. Succinyl-CoA + Glycine <=> 5-Aminolevulinate + CoA + CO2 (R00830, EC 2.3.1.37). Catalysed by 5-aminolevulinate synthase: hemA (DSM14862_01239).
* Glycine <=> L-Allothreonine. L-Allothreonine <=> Glycine + Acetaldehyde (R06171, EC 4.1.2.48). Catalysed by threonine aldolase: ltaE.
* L-Threonine => 2-Oxobutanoate. L-Threonine <=> 2-Oxobutanoate + Ammonia (R00996, EC 4.3.1.19). Catalysed by threonine dehydratase: ilvA, psdht, thadh, tdcB.
* L-Threonine => L-2-Amino-3-oxobutanoic acid. L-Threonine + NAD+ <=> L-2-Amino-3-oxobutanoic acid + NADH + H+ (R01465, EC 1.1.1.103). Catalysed by threonine 3-dehydrogenase: tdh (DSM14862_03245).
* L-Serine <=> Hydroxypyruvate. L-Serine + Pyruvate <=> Hydroxypyruvate + L-Alanine (R00585, EC 2.6.1.51). Catalysed by alanine-glyoxylate transaminase / serine-glyoxylate transaminase / serine-pyruvate transaminase: sgaA_1, sgaA_2.
* L-Serine <=> Glycine. L-Serine + Glyoxylate <=> Hydroxypyruvate + Glycine (R00588, EC 2.6.1.45). Catalysed by alanine-glyoxylate transaminase / serine-glyoxylate transaminase / serine-pyruvate transaminase: sgaA_1, sgaA_2.
* L-Serine => Phosphatidylserine. CDP-diacylglycerol + L-Serine <=> CMP + Phosphatidylserine (R01800, EC 2.7.8.8). Catalysed by CDP-diacylglycerol---serine O-phosphatidyltransferase: pcs_2 (DSM14862_02338).
* L-Serine => L-Tryptophan. L-Serine + Indoleglycerol phosphate <=> L-Tryptophan + D-Glyceraldehyde 3-phosphate + H2O (R02722, EC 4.2.1.20). Catalysed by tryptophan synthase alpha chain: trpA (DSM14862_02438); tryptophan synthase beta chain: trpB (DSM14862_02449).
* D-Glycerate <=> Hydroxypyruvate. D-Glycerate + NAD+ <=> Hydroxypyruvate + NADH + H+ (R01388, EC 1.1.1.81). Catalysed by glyoxylate/hydroxypyruvate reductase: ghrA_1 (DSM14862_02900), ghrA_2 (DSM14862_03600).
* D-Glycerate <=> Hydroxypyruvate. D-Glycerate + NADP+ <=> Hydroxypyruvate + NADPH + H+ (R01392, EC 1.1.1.79, 1.1.1.81). Catalysed by glyoxylate/hydroxypyruvate reductase: ghrA_1, ghrA_2.
* D-Glycerate => 2-Phospho-D-glycerate. D-Glycerate + ATP <=> 2-Phospho-D-glycerate + ADP (R08572, EC 2.7.1.165). Catalysed by glycerate 2-kinase: ttuD (DSM14862_02355).
* 2-Phospho-D-glycerate <=> 3-Phospho-D-glycerate (R01518, EC 5.4.2.12). Catalysed by 2,3-bisphosphoglycerate-independent phosphoglycerate mutase: gpmI (DSM14862_03139).

Modules complete in this genome:
* Serine biosynthesis, glycerate-3P => serine (M00020)
* Ectoine biosynthesis, aspartate => ectoine (M00033)
* Betaine biosynthesis, choline => betaine (M00555)
* Glycine cleavage system (M00621)
* Ectoine degradation, ectoine => aspartate (M00919)
